A KEGG organism pathway
Organism: Acidovorax carolinensis NA2 (Prokaryotes > Bacteria > Betaproteobacteria > Acidovorax)
Genes are placed on KEGG's reference pathway by orthology. The organism may not use every step.

Reactions:
- di-trans,poly-cis-Undecaprenyl diphosphate => di-trans,poly-cis-Undecaprenyl phosphate. di-trans,poly-cis-Undecaprenyl diphosphate + H2O <=> di-trans,poly-cis-Undecaprenyl phosphate + Orthophosphate (R05627, EC 3.6.1.27). Catalysed by undecaprenyl-diphosphatase: CBP33_05925.
- UDP-N-acetyl-alpha-D-glucosamine => UDP-2-acetamido-4-dehydro-2,6-dideoxyglucose. UDP-N-acetyl-alpha-D-glucosamine <=> UDP-2-acetamido-4-dehydro-2,6-dideoxyglucose + H2O (R10266, EC 4.2.1.135). Catalysed by UDP-N-acetylglucosamine 4,6-dehydratase: CBP33_13740.

Name of this pathway: Teichoic acid biosynthesis - Acidovorax carolinensis NA2
KEGG pathway acid00552
Class: Metabolism > Glycan biosynthesis and metabolism
